Pathway: Chloroalkane and chloroalkene degradation - Virgibacillus sp. 6R
KEGG pathway vig00625
Organism: Virgibacillus sp. 6R (Prokaryotes > Bacteria > Bacilli > Virgibacillus)
Derived from the reference map by orthology, which does not show that the pathway is active here.
Class: Metabolism > Xenobiotics biodegradation and metabolism

Reactions
- Formaldehyde => Formate. Formaldehyde + NAD+ + H2O <=> Formate + NADH + H+ (R00604, EC 1.2.1.46). Catalysed by glutathione-independent formaldehyde dehydrogenase: BKP57_18275.
- Chloroacetaldehyde => Chloroacetic acid. Chloroacetaldehyde + NAD+ + H2O <=> Chloroacetic acid + NADH + H+ (R05286, EC 1.2.1.3). Catalysed by aldehyde dehydrogenase (NAD+): BKP57_00545, BKP57_03305, BKP57_05580, BKP57_10040, BKP57_16000.
- trans-3-Chloro-2-propene-1-ol => trans-3-Chloroallyl aldehyde. trans-3-Chloro-2-propene-1-ol + NAD+ <=> trans-3-Chloroallyl aldehyde + NADH + H+ (R05233, EC 1.1.1.1). Catalysed by acetaldehyde dehydrogenase / alcohol dehydrogenase: BKP57_02910; alcohol dehydrogenase: BKP57_12765.
- trans-3-Chloroallyl aldehyde => trans-3-Chloroacrylic acid. trans-3-Chloroallyl aldehyde + H2O <=> trans-3-Chloroacrylic acid + 2 H+ (R05237, EC 1.2.1.3). Catalysed by aldehyde dehydrogenase (NAD+): BKP57_00545, BKP57_03305, BKP57_05580, BKP57_10040, BKP57_16000.
- cis-3-Chloro-2-propene-1-ol => cis-3-Chloroallyl aldehyde. cis-3-Chloro-2-propene-1-ol + NAD+ <=> cis-3-Chloroallyl aldehyde + NADH + H+ (R05234, EC 1.1.1.1). Catalysed by acetaldehyde dehydrogenase / alcohol dehydrogenase: BKP57_02910; alcohol dehydrogenase: BKP57_12765.
- cis-3-Chloroallyl aldehyde => cis-3-Chloroacrylic acid. cis-3-Chloroallyl aldehyde + H2O <=> cis-3-Chloroacrylic acid + 2 H+ (R05238, EC 1.2.1.3). Catalysed by aldehyde dehydrogenase (NAD+): BKP57_00545, BKP57_03305, BKP57_05580, BKP57_10040, BKP57_16000.
